# Butanoate metabolism - Mycobacterium shottsii
KEGG pathway msho00650
Organism: Mycobacterium shottsii (Prokaryotes > Bacteria > Actinomycetota > Mycobacterium)
Projected from a reference pathway through KEGG orthologs, so not all of it need apply to this organism.
Class: Metabolism > Carbohydrate metabolism

## GABA (gamma-Aminobutyrate) shunt (module M00027, complete in this genome)
Step 1: L-Glutamate => 4-Aminobutanoate. L-Glutamate <=> 4-Aminobutanoate + CO2 (R00261, EC 4.1.1.15). Catalysed by glutamate decarboxylase: gadB (MSHO_29460).
Step 2: 4-Aminobutanoate <=> Succinate semialdehyde. 4-Aminobutanoate + 2-Oxoglutarate <=> Succinate semialdehyde + L-Glutamate (R01648, EC 2.6.1.19). Catalysed by 4-aminobutyrate aminotransferase / (S)-3-amino-2-methylpropionate transaminase / 5-aminovalerate transaminase: gabT (MSHO_50410).
Step 3: Succinate semialdehyde => Succinate. Succinate semialdehyde + NAD+ + H2O <=> Succinate + NADH + H+ (R00713, EC 1.2.1.16). Catalysed by succinate-semialdehyde dehydrogenase / glutarate-semialdehyde dehydrogenase: gabD1 (MSHO_18990), MSHO_38490. Alternatively: Succinate semialdehyde + NADP+ + H2O <=> Succinate + NADPH + H+ (R00714, EC 1.2.1.16, 1.2.1.79). Catalysed by succinate-semialdehyde dehydrogenase / glutarate-semialdehyde dehydrogenase: gabD1, MSHO_38490.

## Ketone body biosynthesis, acetyl-CoA => acetoacetate/3-hydroxybutyrate/acetone (module M00088, partly present)
Step 1: Acetyl-CoA <=> Acetoacetyl-CoA. 2 Acetyl-CoA <=> CoA + Acetoacetyl-CoA (R00238, EC 2.3.1.16, 2.3.1.9). Catalysed by acetyl-CoA C-acetyltransferase: MSHO_00130, fadA4 (MSHO_00630), fadA3 (MSHO_01680), MSHO_03520, fadA2 (MSHO_18830), MSHO_22700, MSHO_40970, fadA (MSHO_57330), atoB (MSHO_58010), MSHO_61640.
Step 2: Acetoacetyl-CoA + Acetyl-CoA => (S)-3-Hydroxy-3-methylglutaryl-CoA. (S)-3-Hydroxy-3-methylglutaryl-CoA + CoA <=> Acetyl-CoA + H2O + Acetoacetyl-CoA (R01978, EC 2.3.3.10). Catalysed by hydroxymethylglutaryl-CoA synthase: MSHO_46150.
Step 3: (S)-3-Hydroxy-3-methylglutaryl-CoA => Acetoacetate + Acetyl-CoA. (S)-3-Hydroxy-3-methylglutaryl-CoA <=> Acetyl-CoA + Acetoacetate (R01360, EC 4.1.3.4). Catalysed by hydroxymethylglutaryl-CoA lyase: MSHO_21660.
Step 4: Acetoacetate <=> (R)-3-Hydroxybutanoate. Reaction R01361. No gene is listed for this step.
Step 5: From the product of step 3: Acetoacetate => Acetone. Reaction R01366. No gene is listed for this step.

## Further reactions
- Acetoacetate <=> Acetoacetyl-CoA. Succinyl-CoA + Acetoacetate <=> Succinate + Acetoacetyl-CoA (R00410, EC 2.8.3.5). Catalysed by 3-oxoacid CoA-transferase subunit A: scoA (MSHO_30670); 3-oxoacid CoA-transferase subunit B: scoB (MSHO_30680).
- Succinate <=> Fumarate. Quinone + Succinate <=> Hydroquinone + Fumarate (R02164, EC 1.3.5.1). Catalysed by succinate dehydrogenase flavoprotein subunit: MSHO_19100, sdhA (MSHO_30550); succinate dehydrogenase iron-sulfur subunit: MSHO_19090, sdhB (MSHO_30540); succinate dehydrogenase cytochrome b subunit: MSHO_30570; succinate dehydrogenase membrane anchor subunit: sdhD (MSHO_30560).
- Pyruvate => (S)-2-Acetolactate. (S)-2-Acetolactate + CO2 <=> 2 Pyruvate (R00226, EC 2.2.1.6). Catalysed by acetolactate synthase I/II/III large subunit: ilvX (MSHO_04640), ilvB1 (MSHO_55350); acetolactate synthase I/III small subunit: ilvH (MSHO_55340).
- (S)-2-Acetolactate => (R)-Acetoin. (S)-2-Acetolactate <=> (R)-Acetoin + CO2 (R02948, EC 4.1.1.5). Catalysed by acetolactate decarboxylase: MSHO_21840.
- (R)-Acetoin <=> (R,R)-Butane-2,3-diol. (R,R)-Butane-2,3-diol + NAD+ <=> (R)-Acetoin + NADH + H+ (R02946, EC 1.1.1.4). Catalysed by (R,R)-butanediol dehydrogenase / meso-butanediol dehydrogenase / diacetyl reductase: gutB (MSHO_49510).
- Diacetyl => (R)-Acetoin. (R)-Acetoin + NAD+ <=> Diacetyl + NADH + H+ (R02855, EC 1.1.1.303). Catalysed by (R,R)-butanediol dehydrogenase / meso-butanediol dehydrogenase / diacetyl reductase: gutB.
- Pyruvate => Acetyl-CoA. 2 Reduced ferredoxin + Acetyl-CoA + CO2 + 2 H+ <=> 2 Oxidized ferredoxin + Pyruvate + CoA (R01196, EC 1.2.7.1, 1.2.7.11). Catalysed by 2-oxoglutarate/2-oxoacid ferredoxin oxidoreductase subunit alpha: korA (MSHO_31210); 2-oxoglutarate/2-oxoacid ferredoxin oxidoreductase subunit beta: MSHO_31220; pyruvate-ferredoxin/flavodoxin oxidoreductase: nifJ-1 (MSHO_48170).
- Butanal => Butanoyl-CoA. Butanal + CoA + NAD+ <=> Butanoyl-CoA + NADH + H+ (R01172, EC 1.2.1.10). Catalysed by acetaldehyde dehydrogenase / alcohol dehydrogenase: MSHO_01040; acetaldehyde dehydrogenase: mhpF_1 (MSHO_04950), mhpF_2 (MSHO_21790).
- Crotonoyl-CoA <=> (S)-3-Hydroxybutanoyl-CoA. (S)-3-Hydroxybutanoyl-CoA <=> Crotonoyl-CoA + H2O (R03026, EC 4.2.1.150, 4.2.1.17). Catalysed by enoyl-CoA hydratase: echA8 (MSHO_01710), echA12 (MSHO_35220), echA17 (MSHO_55880); short-chain-enoyl-CoA hydratase: MSHO_04040; 3-hydroxyacyl-CoA dehydrogenase / enoyl-CoA hydratase / 3-hydroxybutyryl-CoA epimerase: fadB (MSHO_57320).
- (S)-3-Hydroxybutanoyl-CoA <=> Acetoacetyl-CoA. (S)-3-Hydroxybutanoyl-CoA + NAD+ <=> Acetoacetyl-CoA + NADH + H+ (R01975, EC 1.1.1.35). Catalysed by 3-hydroxyacyl-CoA dehydrogenase / enoyl-CoA hydratase / 3-hydroxybutyryl-CoA epimerase: fadB.
- (S)-3-Hydroxybutanoyl-CoA <=> Acetoacetyl-CoA. (S)-3-Hydroxybutanoyl-CoA + NADP+ <=> Acetoacetyl-CoA + NADPH + H+ (R01976, EC 1.1.1.157). Catalysed by 3-hydroxybutyryl-CoA dehydrogenase: fadB2 (MSHO_25380), MSHO_59860.
- (S)-3-Hydroxybutanoyl-CoA <=> (R)-3-Hydroxybutanoyl-CoA (R03276, EC 5.1.2.3). Catalysed by 3-hydroxyacyl-CoA dehydrogenase / enoyl-CoA hydratase / 3-hydroxybutyryl-CoA epimerase: fadB.
- Maleic acid <=> Fumarate (R01087, EC 5.2.1.1). Catalysed by maleate isomerase: maiA (MSHO_48060).
- meso-2,3-Butanediol <=> (S)-Acetoin. meso-2,3-Butanediol + NAD+ <=> (S)-Acetoin + NADH + H+ (R10504, EC 1.1.1.-). Catalysed by (R,R)-butanediol dehydrogenase / meso-butanediol dehydrogenase / diacetyl reductase: gutB.
- Propane => Propan-2-ol. Propane + NADH + H+ + Oxygen <=> Propan-2-ol + NAD+ + H2O (R10702, EC 1.14.13.227). Catalysed by propane 2-monooxygenase small subunit: MSHO_12020.

## Compounds on the reference map, across all species
Pyruvate; Acetyl-CoA; L-Glutamate; 2-Oxoglutarate; Succinate; Succinyl-CoA; Fumarate; Methanol; Butanoyl-CoA; Acetoacetate; Acetone; Succinate semialdehyde; Butanoic acid; Acetoacetyl-CoA; 4-Aminobutanoate; (S)-3-Hydroxy-3-methylglutaryl-CoA; (R)-Malate; Diacetyl; (R)-Acetoin; Crotonoyl-CoA; 4-Hydroxybutanoic acid; (R)-3-Hydroxybutanoate; (S)-3-Hydroxybutanoyl-CoA; Maleic acid; Butanal; (S)-Acetoin; Propan-2-ol; Vinylacetyl-CoA; Glutaconyl-1-CoA; Butanoylphosphate; 2-Hydroxyglutarate; (R,R)-Butane-2,3-diol; (S,S)-Butane-2,3-diol; 2-Hydroxyglutaryl-CoA; (R)-3-Hydroxybutanoyl-CoA; (R)-3-((R)-3-Hydroxybutanoyloxy)butanoate; (S)-2-Acetolactate; 1-Butanol; Poly-beta-hydroxybutyrate; 3-Butynoate; 3-Butyn-1-al; 3-Butyn-1-ol; 4-Hydroxybutyryl-CoA; Methyl acetate; meso-2,3-Butanediol; Propane; Butane

## Modules complete in this genome
- GABA (gamma-Aminobutyrate) shunt (M00027)

## Related pathways
- Glycolysis / Gluconeogenesis; Citrate cycle (TCA cycle); Alanine, aspartate and glutamate metabolism; Arginine and proline metabolism; Pyruvate metabolism; Vitamin B6 metabolism
